# Lipopolysaccharide biosynthesis - Bartonella harrusi
KEGG pathway bhar00540
Organism: Bartonella harrusi (Prokaryotes > Bacteria > Alphaproteobacteria > Bartonella)
Derived from the reference map by orthology, which does not show that the pathway is active here.
Only part of this genome's gene assignments is listed here.
Class: Metabolism > Glycan biosynthesis and metabolism

Lipopolysaccharide (LPS) is the major component of the outer membrane of Gram-negative bacteria consisting of three domains: a hydrophobic anchor called lipid A, a non-repeating core oligosaccharide (OS) and a repetitive glycan polymer called O-antigen or O-polysaccharide (O-PS). The enzymes for the biosynthesis of lipid A are well conserved among Gram-negative bacterial species. The core OS connecting lipid A with O-antigen is divided into inner and outer parts. Five core types, K-12 and R1-R4, are identified in Escherichia coli, with the common inner part composed of Kdo (ketodeoxyoctulosonic acid) and Hep (heptose) residues and the outer part made of various sugar residues. O-antigen is the most variable part used for serotyping of pathogenic Escherichia coli, where about 170 types are known. All three domains are involved in toxicity, pathogenicity, antimicrobial resistance and other activities.

## KDO2-lipid A biosynthesis, Raetz pathway, LpxL-LpxM type (module M00060, partly present)
Step 1: UDP-N-acetyl-alpha-D-glucosamine => UDP-3-O-(3-hydroxytetradecanoyl)-N-acetylglucosamine. (3R)-3-Hydroxytetradecanoyl-[acyl-carrier protein] + UDP-N-acetyl-alpha-D-glucosamine <=> Acyl-carrier protein + UDP-3-O-(3-hydroxytetradecanoyl)-N-acetylglucosamine (R04567, EC 2.3.1.129). Catalysed by UDP-N-acetylglucosamine acyltransferase: lpxA (NMK50_02170).
Step 2: UDP-3-O-(3-hydroxytetradecanoyl)-N-acetylglucosamine => UDP-3-O-(3-hydroxytetradecanoyl)-D-glucosamine. UDP-3-O-(3-hydroxytetradecanoyl)-N-acetylglucosamine + H2O <=> UDP-3-O-(3-hydroxytetradecanoyl)-D-glucosamine + Acetate (R04587, EC 3.5.1.108). Catalysed by UDP-3-O-[3-hydroxymyristoyl] N-acetylglucosamine deacetylase: lpxC (NMK50_06590).
Step 3: UDP-3-O-(3-hydroxytetradecanoyl)-D-glucosamine => UDP-2,3-bis(3-hydroxytetradecanoyl)glucosamine. UDP-3-O-(3-hydroxytetradecanoyl)-D-glucosamine + (3R)-3-Hydroxytetradecanoyl-[acyl-carrier protein] <=> UDP-2,3-bis(3-hydroxytetradecanoyl)glucosamine + Acyl-carrier protein (R04550, EC 2.3.1.191). Catalysed by UDP-3-O-[3-hydroxymyristoyl] glucosamine N-acyltransferase: lpxD (NMK50_02160).
Step 4: UDP-2,3-bis(3-hydroxytetradecanoyl)glucosamine => Lipid X. UDP-2,3-bis(3-hydroxytetradecanoyl)glucosamine + H2O <=> UMP + Lipid X (R04549, EC 3.6.1.54). Catalysed by UDP-2,3-diacylglucosamine hydrolase: lpxI (NMK50_02175).
Step 5: UDP-2,3-bis(3-hydroxytetradecanoyl)glucosamine + Lipid X => Lipid A disaccharide. UDP-2,3-bis(3-hydroxytetradecanoyl)glucosamine + Lipid X <=> UDP + Lipid A disaccharide (R04606, EC 2.4.1.182). Catalysed by lipid-A-disaccharide synthase: lpxB (NMK50_02180).
Step 6: Lipid A disaccharide => 2,3,2'3'-Tetrakis(3-hydroxytetradecanoyl)-D-glucosaminyl-1,6-beta-D-glucosamine 1,4'-bisphosphate. ATP + Lipid A disaccharide <=> ADP + 2,3,2'3'-Tetrakis(3-hydroxytetradecanoyl)-D-glucosaminyl-1,6-beta-D-glucosamine 1,4'-bisphosphate (R04657, EC 2.7.1.130). Catalysed by tetraacyldisaccharide 4'-kinase: lpxK (NMK50_01195).
Step 7: 2,3,2'3'-Tetrakis(3-hydroxytetradecanoyl)-D-glucosaminyl-1,6-beta-D-glucosamine 1,4'-bisphosphate => 3-Deoxy-D-manno-octulosonyl-lipid IV(A). 2,3,2'3'-Tetrakis(3-hydroxytetradecanoyl)-D-glucosaminyl-1,6-beta-D-glucosamine 1,4'-bisphosphate + CMP-3-deoxy-D-manno-octulosonate <=> 3-Deoxy-D-manno-octulosonyl-lipid IV(A) + CMP (R04658, EC 2.4.99.12). Catalysed by 3-deoxy-D-manno-octulosonic-acid transferase: waaA (NMK50_01200).
Step 8: 3-Deoxy-D-manno-octulosonyl-lipid IV(A) => KDO2-lipid IVA. 3-Deoxy-D-manno-octulosonyl-lipid IV(A) + CMP-3-deoxy-D-manno-octulosonate <=> KDO2-lipid IVA + CMP (R05074, EC 2.4.99.13). Catalysed by 3-deoxy-D-manno-octulosonic-acid transferase: waaA.
Step 9: KDO2-lipid IVA => Lauroyl-KDO2-lipid IV(A). Reaction R05146.
Step 10: Lauroyl-KDO2-lipid IV(A) => KDO2-lipid A. Reaction R05075.

## Further reactions
3-Deoxy-D-manno-octulosonyl-lipid IV(A) + CMP-3-deoxy-D-manno-octulosonate <=> Di[3-deoxy-D-manno-octulosonyl]-lipid IV(A) + CMP (R06285, EC 2.4.99.13). Catalysed by 3-deoxy-D-manno-octulosonic-acid transferase: waaA.
